L-threonine biosynthesis in Rhodovulum marinum

Class: Amino-acid biosynthesis. Proteins placed by automatic annotation (unreviewed entries).

Sub-pathway: L-threonine from L-aspartate
Step 1 of 5: aspartate kinase (EC 2.7.2.4). Genes: EV662_10173 (A0A4R2Q7U7)
  L-aspartate + ATP = 4-phospho-L-aspartate + ADP [RHEA:23776]
Step 2 of 5: aspartate-semialdehyde dehydrogenase (EC 1.2.1.11). Genes: asd (EV662_11567, A0A4R2PXK4)
  L-aspartate 4-semialdehyde + phosphate + NADP(+) = 4-phospho-L-aspartate + NADPH + H(+) [RHEA:24284]
Step 5 of 5: threonine synthase (EC 4.2.3.1). Genes: EV662_10434 (A0A4R2Q4T9)
  O-phospho-L-homoserine + H2O = L-threonine + phosphate [RHEA:10840]

Not placed at a step:
Other members. Genes: EV662_102395 (A0A4R2Q448)
